Organism: Gordonia sputi NBRC 100414. Proteins placed by automatic annotation (unreviewed entries).

Sub-pathway: (S)-dihydroorotate from bicarbonate
Step 1 of 3: carbamoyl-phosphate synthase (glutamine-hydrolyzing) (EC 6.3.5.5); glutaminase (EC 3.5.1.2). Genes: carA (GOSPT_022_00460, H5TW44)
  hydrogencarbonate + L-glutamine + 2 ATP + H2O = carbamoyl phosphate + L-glutamate + 2 ADP + phosphate + 2 H(+) [RHEA:18633]
  L-glutamine + H2O = L-glutamate + NH4(+) [RHEA:15889]
Step 1 of 3: carbamoyl-phosphate synthase (glutamine-hydrolyzing) (EC 6.3.5.5); carbamoyl-phosphate synthase (ammonia) (EC 6.3.4.16). Genes: carB (GOSPT_022_00470, H5TW45)
  hydrogencarbonate + L-glutamine + 2 ATP + H2O = carbamoyl phosphate + L-glutamate + 2 ADP + phosphate + 2 H(+) [RHEA:18633]
  hydrogencarbonate + NH4(+) + 2 ATP = carbamoyl phosphate + 2 ADP + phosphate + 2 H(+) [RHEA:18029]
Step 2 of 3: aspartate carbamoyltransferase (EC 2.1.3.2). Genes: pyrB (GOSPT_022_00430, H5TW41)
  carbamoyl phosphate + L-aspartate = N-carbamoyl-L-aspartate + phosphate + H(+) [RHEA:20013]
Step 3 of 3: dihydroorotase (EC 3.5.2.3). Genes: pyrC (GOSPT_022_00440, H5TW42)
  (S)-dihydroorotate + H2O = N-carbamoyl-L-aspartate + H(+) [RHEA:24296]

Sub-pathway: orotate from (S)-dihydroorotate (quinone route)
Step 1 of 1: dihydroorotate dehydrogenase (quinone) (EC 1.3.5.2). Genes: pyrD (GOSPT_022_01560, H5TWF4)
  (S)-dihydroorotate + a quinone = orotate + a quinol [RHEA:30187]

Sub-pathway: UMP from orotate
Step 1 of 2: orotate phosphoribosyltransferase (EC 2.4.2.10). Genes: pyrE (GOSPT_103_01150, H5U480)
  orotidine 5'-phosphate + diphosphate = orotate + 5-phospho-alpha-D-ribose 1-diphosphate [RHEA:10380]
Step 2 of 2: orotidine-5'-phosphate decarboxylase (EC 4.1.1.23). Genes: pyrF (GOSPT_022_00480, H5TW46)
  orotidine 5'-phosphate + H(+) = UMP + CO2 [RHEA:11596]

Pathway: UMP biosynthesis via de novo pathway (pyrimidine metabolism) in Gordonia sputi NBRC 100414.
